Tetrahydrofolate biosynthesis in Wenxinia saemankumensis

Class: Cofactor biosynthesis. Proteins placed by automatic annotation (unreviewed entries).

Sub-pathway: 7,8-dihydrofolate from 2-amino-4-hydroxy-6-hydroxymethyl-7,8-dihydropteridine diphosphate and 4-aminobenzoate
Step 1 of 2: dihydropteroate synthase (EC 2.5.1.15). Genes: SAMN05444417_2987 (A0A1M6GXS6)
  (7,8-dihydropterin-6-yl)methyl diphosphate + 4-aminobenzoate = 7,8-dihydropteroate + diphosphate [RHEA:19949]
Step 2 of 2: tetrahydrofolate synthase (EC 6.3.2.17); dihydrofolate synthase (EC 6.3.2.12). Genes: SAMN05444417_1095 (A0A1M6CBA3)
  (6S)-5,6,7,8-tetrahydrofolyl-(gamma-L-Glu)(n) + L-glutamate + ATP = (6S)-5,6,7,8-tetrahydrofolyl-(gamma-L-Glu)(n+1) + ADP + phosphate + H(+) [RHEA:10580]
  7,8-dihydropteroate + L-glutamate + ATP = 7,8-dihydrofolate + ADP + phosphate + H(+) [RHEA:23584]
  10-formyltetrahydrofolyl-(gamma-L-Glu)(n) + L-glutamate + ATP = 10-formyltetrahydrofolyl-(gamma-L-Glu)(n+1) + ADP + phosphate + H(+) [RHEA:51904]
  (6R)-5,10-methylenetetrahydrofolyl-(gamma-L-Glu)(n) + L-glutamate + ATP = (6R)-5,10-methylenetetrahydrofolyl-(gamma-L-Glu)(n+1) + ADP + phosphate + H(+) [RHEA:51912]

Not placed at a step:
Other members. Genes: SAMN05444417_2017 (A0A1M6EJ22)
